A KEGG organism pathway
Organism: Candidatus Lucifugimonas marina (Prokaryotes > Bacteria > Chloroflexota > Lucifugimonas)
Projected from a reference pathway through KEGG orthologs, so not all of it need apply to this organism.
Only part of this genome's gene assignments is listed here.

## Reactions
* Sulfate <=> Adenylyl sulfate. ATP + Sulfate <=> Diphosphate + Adenylyl sulfate (R00529, EC 2.7.7.4). Catalysed by sulfate adenylyltransferase subunit 2: cysD (GKN94_04225).

The pathway described above: Sulfur metabolism - Candidatus Lucifugimonas marina
KEGG pathway lmaj00920
Class: Metabolism > Energy metabolism

Sulfur is an essential element for life and the metabolism of organic sulfur compounds plays an important role in the global sulfur cycle. Sulfur occurs in various oxidation states ranging from +6 in sulfate to -2 in sulfide (H2S). Sulfate reduction can occur in both an energy consuming assimilatory pathway and an energy producing dissimilatory pathway. The assimilatory pathway, which is found in a wide range of organisms, produces reduced sulfur compounds for the biosynthesis of S-containing amino acids and does not lead to direct excretion of sulfide. In the dissimilatory pathway, which is restricted to obligatory anaerobic bacterial and archaeal lineages, sulfate (or sulfur) is the terminal electron acceptor of the respiratory chain producing large quantities of inorganic sulfide. Both pathways start from the activation of sulfate by reaction with ATP to form adenylyl sulfate (APS). In the assimilatory pathway APS is converted to 3'-phosphoadenylyl sulfate (PAPS) and then reduced to sulfite, and sulfite is further reduced to sulfide by the assimilatory sulfite reductase. In the dissimilatory pathway APS is directly reduced to sulfite, and sulfite is further reduced to sulfide by the dissimilatory sulfite reductase. The capacity for oxidation of sulfur is quite widespread among bacteria and archaea, comprising phototrophs and chemolithoautotrophs. The SOX (sulfur-oxidation) system is a well-known sulfur oxidation pathway and is found in both photosynthetic and non-photosynthetic sulfur-oxidizing bacteria. Green sulfur bacteria and purple sulfur bacteria carry out anoxygenic photosynthesis with reduced sulfur compounds such as sulfide and elemental sulfur, as well as thiosulfate (in some species with the SOX system), as the electron donor for photoautotrophic growth. In some chemolithoautotrophic sulfur oxidizers (such as Thiobacillus denitrificans), it has been suggested that dissimilatory sulfur reduction enzymes operate in the reverse direction, forming a sulfur oxidation pathway from sulfite to APS and then to sulfate.
